methylgallate degradation in Paragemmobacter aquarius
Subsystem of Gemmobacter-aquarius (paromita98/RECONSTRUCTION-OF-GENOME-SCALE-METABOLIC-MODEL), a genome-scale metabolic model of Paragemmobacter aquarius. It holds 3 reactions and 2 genes.

1. oxaloacetate carboxy-lyase (pyruvate-forming) (rxn00162_c0), EC 1.1.1.40
   H+ + Oxaloacetate -> CO2 + Pyruvate  (cytosol)
   Genes: NZ_CP028918_1_889833_886393 or NZ_CP028918_1_2770679_2771884

2. D-4-Hydroxy-2-oxoglutarate glyoxylate-lyase (rxn15044_c0), EC 4.1.1.112, 4.1.1.3, 7.2.4.2
   (2R)-2-hydroxy-4-oxopentanedioate <-> Pyruvate + Glyoxalate  (cytosol)
   Genes: NZ_CP028918_1_889833_886393

3. methyloxaloacetate carboxy-lyase (2-oxobutanoate-forming) (rxn00736_c0), EC 4.1.1.112, 4.1.1.3, 7.2.4.2
   H+ + Methyloxaloacetate -> CO2 + 2-Oxobutyrate  (cytosol)
   Genes: NZ_CP028918_1_889833_886393